Protein biosynthesis > ribosome biogenesis > small ribosomal subunit (SSU) > SSU processome > pre-40S ribosomal subunit nuclear assembly > UtpC module > assembly factor (UTP22)
Helianthus annuus, MapMan bin assignment (PLAZA 5.0)

Identifier: 17.1.3.2.1.4.1
Parent bin: Protein biosynthesis > ribosome biogenesis > small ribosomal subunit (SSU) > SSU processome > pre-40S ribosomal subunit nuclear assembly > UtpC module

Genes assigned to this bin (1):
- HanXRQChr09g0261511
